# Base excision repair - Dactylosporangium roseum
KEGG pathway dros03410
Organism: Dactylosporangium roseum (Prokaryotes > Bacteria > Actinomycetota > Dactylosporangium)
The steps and any description are KEGG's general ones. This genome's genes are matched to them by orthology.
Only part of this genome's gene assignments is listed here.
Class: Genetic Information Processing > Replication and repair

[Genes]
- xth (Drose_10800): exodeoxyribonuclease III [K01142; EC 3.1.11.2]
- Drose_03345: DNA-3-methyladenine glycosylase I [K01246; EC 3.2.2.20]
- ligA (Drose_07600): DNA ligase (NAD+) [K01972; EC 6.5.1.2]
- ligA (Drose_22385): DNA ligase (NAD+) [K01972; EC 6.5.1.2]
- polA (Drose_28150): DNA polymerase I [K02335; EC 2.7.7.7]
- mug (Drose_09315): double-stranded uracil-DNA glycosylase [K03649; EC 3.2.2.28]
- Drose_27450: DNA-3-methyladenine glycosylase [K03652; EC 3.2.2.21]
- Drose_37825: Fpg/Nei family DNA glycosylase [K10563; EC 3.2.2.23, 4.2.99.18]
- nth (Drose_02545): endonuclease III [K10773; EC 3.2.2.-, 4.2.99.18]
- nth (Drose_20370): endonuclease III [K10773; EC 3.2.2.-, 4.2.99.18]
